# Biosynthesis of various plant secondary metabolites - Campylobacter bilis
KEGG pathway cbii00999
Organism: Campylobacter bilis (Prokaryotes > Bacteria > Campylobacterota > Campylobacter)
The steps and any description are KEGG's general ones. This genome's genes are matched to them by orthology.
Only part of this genome's gene assignments is listed here.
Class: Metabolism > Biosynthesis of other secondary metabolites

Reactions:
L-Methionine => S-Adenosyl-L-methionine. Orthophosphate + Diphosphate + S-Adenosyl-L-methionine <=> ATP + L-Methionine + H2O (R00177, EC 2.5.1.6). Catalysed by S-adenosylmethionine synthetase: metK (ACEN41_04735).
